Organism: Ananas comosus
Source: MapMan bin assignment (PLAZA 5.0)

Nicotianamine synthase (1):
LOC109708558

Nicotianamine amino transferase (1):
- Aco020093

Deoxymugineic acid synthase (2):
LOC109717892, Aco013395

Mugineic acid 3-dioxygenase (3):
- Aco010214
- LOC109727163 (2'-deoxymugineic-acid 2'-dioxygenase-like)
- LOC109728927 (2'-deoxymugineic-acid 2'-dioxygenase-like)

MapMan bin: Nutrient uptake > metal homeostasis > iron > chelation-based strategy uptake > phytosiderophore biosynthesis
Identifier: 25.4.2.2.1
Parent bin: Nutrient uptake > metal homeostasis > iron > chelation-based strategy uptake
Child terms with annotated genes: Nutrient uptake > metal homeostasis > iron > chelation-based strategy uptake > phytosiderophore biosynthesis > nicotianamine synthase (1); Nutrient uptake > metal homeostasis > iron > chelation-based strategy uptake > phytosiderophore biosynthesis > nicotianamine amino transferase (1); Nutrient uptake > metal homeostasis > iron > chelation-based strategy uptake > phytosiderophore biosynthesis > deoxymugineic acid synthase (2); Nutrient uptake > metal homeostasis > iron > chelation-based strategy uptake > phytosiderophore biosynthesis > mugineic acid 3-dioxygenase (3)
